Organism: Zea mays
Source: MapMan bin assignment (PLAZA 5.0)

Genes assigned to this bin (4):
- Zm00001eb377310
- LOC100274012 (superoxide dismutase)
- LOC541646 (chloroplastic iron-superoxide dismutase)
- LOC103642449 (superoxide dismutase [Fe] 2, chloroplastic)

MapMan bin: Redox homeostasis > enzymatic reactive oxygen scavenging > superoxide dismutase activities > iron superoxide dismutase (FSD)
Identifier: 10.2.1.1
Parent bin: Redox homeostasis > enzymatic reactive oxygen scavenging > superoxide dismutase activities
